XMP biosynthesis via de novo pathway in Streptomyces cyaneochromogenes

Class: Purine metabolism. Proteins placed by automatic annotation (unreviewed entries).

Sub-pathway: XMP from IMP
Step 1 of 1: IMP dehydrogenase (EC 1.1.1.205). Genes: guaB (EJ357_28145, A0A3S9MCE4)
  IMP + NAD(+) + H2O = XMP + NADH + H(+) [RHEA:11708]
